Organism: Pisum sativum
Source: MapMan bin assignment (PLAZA 5.0)

Genes assigned to this bin (2):
- Psat2g151880
- Psat7g022280

MapMan bin: RNA biosynthesis > DNA-dependent RNA polymerase (Pol) complexes > Pol II catalytic components > subunit 1
Identifier: 15.1.2.1
Parent bin: RNA biosynthesis > DNA-dependent RNA polymerase (Pol) complexes > Pol II catalytic components
